CoA synthesis in Acinetobacter lwoffii SH145
Subsystem of AGORA2 Acinetobacter lwoffii SH145, a genome-scale metabolic model of Acinetobacter lwoffii SH145, version 2.01. It holds 12 reactions and 10 genes.

- apoprotein + Coenzyme A → acyl carrier protein + proton + adenosine 3,5-bismonophosphate(4-) in the cytosol. acyl-carrier protein synthase (EC 2.7.8.7), no gene assigned.
- ATP + pantetheine ⇌ ADP + proton + Pantetheine 4-phosphate in the cytosol. ATP:Pantothenate 4-Phosphotransferase (EC 2.7.1.33), encoded by 575588.3.837_9.peg.
- ATP + proton + Pantetheine 4-phosphate → Dephospho-CoA + Diphosphate in the cytosol. Phosphopantetheine Adenylyltransferase (Ec 2.7.7.3), encoded by 575588.3.1776_15.peg.
- ATP + Dephospho-CoA → ADP + Coenzyme A + proton in the cytosol. Dephospho Coenzyme A Kinase (EC 2.7.1.24), encoded by 575588.3.2148_12.peg.
- 2-Dehydropantoate ⇌ 3-methyl-2-oxobutanoate + formaldehyde in the cytosol. 2 dehydropantoate formaldehyde lyase 3 methyl 2 oxobutanoate forming, encoded by HMPREF0017_RS06945.
- 3-methyl-2-oxobutanoate + Water + 5,10-Methylenetetrahydrofolate → 2-Dehydropantoate + 5,6,7,8-Tetrahydrofolate in the cytosol. 3-methyl-2-oxobutanoate hydroxymethyltransferase (EC 2.1.2.11), encoded by 575588.3.241.peg.
- 2-Dehydropantoate + proton + Nicotinamide adenine dinucleotide phosphate - reduced ⇌ Nicotinamide adenine dinucleotide phosphate + (R)-Pantoate in the cytosol. 2 dehydropantoate 2 reductase (EC 1.1.1.169), encoded by WP_004278368.1 or HMPREF0017_RS00500.
- beta-alanine + ATP + (R)-Pantoate → AMP + proton + (R)-Pantothenate + Diphosphate in the cytosol. pantothenate synthase (EC 6.3.2.1), encoded by 575588.3.240.peg.
- ATP + (R)-Pantothenate → D-4-Phosphopantothenate + ADP + proton in the cytosol. Pantothenate Kinase (EC 2.7.1.33), encoded by 575588.3.837_9.peg.
- D-4-Phosphopantothenate + ATP + L-cysteine → N-((R)-4-Phosphopantothenoyl)-L-cysteine + AMP + proton + Diphosphate in the cytosol. Phosphopantothenate-Cysteine Ligase (EC 6.3.2.-, 6.3.2.5), encoded by HMPREF0017_RS13015.
- N-((R)-4-Phosphopantothenoyl)-L-cysteine + proton → Carbon dioxide + Pantetheine 4-phosphate in the cytosol. Phosphopantothenoylcysteine Decarboxylase (EC 4.1.1.36), encoded by 575588.3.2526.peg.
- D-4-Phosphopantothenate + CTP + L-cysteine → N-((R)-4-Phosphopantothenoyl)-L-cysteine + CMP + proton + Diphosphate in the cytosol. (R)-4-Phosphopantothenate:L-Cysteine Ligase Ec:6.3.2.5, encoded by 575588.3.2526.peg.

Genes: HMPREF0017_RS06945, 575588.3.2148_12.peg, WP_004278368.1, HMPREF0017_RS00500, 575588.3.241.peg, 575588.3.240.peg, 575588.3.837_9.peg, 575588.3.2526.peg, HMPREF0017_RS13015, 575588.3.1776_15.peg